Biosynthesis of vancomycin group antibiotics - Moorena producens
KEGG pathway mpro01055
Organism: Moorena producens (Prokaryotes > Bacteria > Cyanobacteriota > Moorena)
The steps and any description are KEGG's general ones. This genome's genes are matched to them by orthology.
Class: Metabolism > Metabolism of terpenoids and polyketides

## Reactions
  dTDP-glucose => dTDP-4-oxo-6-deoxy-D-glucose. dTDP-glucose <=> dTDP-4-oxo-6-deoxy-D-glucose + H2O (R06513, EC 4.2.1.46). Catalysed by dTDP-glucose 4,6-dehydratase: BJP34_10700.
  Malonyl-CoA => 3,5-Dihydroxyphenylacetyl-CoA. 4 Malonyl-CoA <=> 3,5-Dihydroxyphenylacetyl-CoA + 3 CoA + 4 CO2 + H2O (R06625, EC 2.3.1.246). Catalysed by 3,5-dihydroxyphenylacetyl-CoA synthase: BJP34_31700.
  (S)-4-Hydroxymandelate => 4-Hydroxyphenylglyoxylate. (S)-4-Hydroxymandelate + Oxygen <=> 4-Hydroxyphenylglyoxylate + Hydrogen peroxide (R06633, EC 1.1.3.46). Catalysed by 4-hydroxymandelate oxidase: BJP34_25760.
